EMBL GEMs Mycobacterium malmesburyense WCM 7299: Methylglyoxal Metabolism
Organism: Mycobacterium malmesburyense WCM 7299
4 reactions and 6 genes.
The model file names no subsystems; reactions are grouped by the subsystem or pathway that their identifiers have in BiGG, VMH, KEGG or MetaCyc, so a group may be only a fragment of its pathway.

reaction | equation | compartment | EC | gene rule | PMID
MGSA: Methylglyoxal synthase | Dihydroxyacetone phosphate → Methylglyoxal + Phosphate | cytosol | 4.2.3.3 | WP_090341555.1 (can also be spontaneous) | -
ALR2: Aldose reductase (methylglyoxal) | H+ + Methylglyoxal + NADPH → Acetol + NADP+ | cytosol | 1.1.1.- | WP_090339421.1 | -
LGTHL: Lactoylglutathione lyase | Reduced glutathione + Methylglyoxal → (R)-S-Lactoylglutathione | cytosol | 4.4.1.5 | WP_090340546.1 | -
GLYOX: Hydroxyacylglutathione hydrolase | H2O + (R)-S-Lactoylglutathione → Reduced glutathione + H+ + D-Lactate | cytosol | 3.1.2.6 | WP_090343153.1 or WP_090343711.1 or WP_090344065.1 | -

Genes: WP_090339421.1, WP_090343153.1, WP_090343711.1, WP_090344065.1, WP_090340546.1, WP_090341555.1